# Sphingolipid metabolism - Amycolatopsis orientalis
KEGG pathway aori00600
Organism: Amycolatopsis orientalis (Prokaryotes > Bacteria > Actinomycetota > Amycolatopsis)
Projected from a reference pathway through KEGG orthologs, so not all of it need apply to this organism.
Class: Metabolism > Lipid metabolism

Reactions
* N-Acylsphingosine => Sphingosine. N-Acylsphingosine + H2O <=> Fatty acid + Sphingosine (R01494, EC 3.5.1.23). Catalysed by neutral ceramidase: SD37_18970.
* Sphingosine 1-phosphate => Ethanolamine phosphate. Sphingosine 1-phosphate <=> Ethanolamine phosphate + Hexadecenal (R06516, EC 4.1.2.27). Catalysed by sphinganine-1-phosphate aldolase: SD37_18985.
* Dihydroceramide => Sphinganine. Dihydroceramide + H2O <=> Fatty acid + Sphinganine (R06518, EC 3.5.1.23). Catalysed by neutral ceramidase: SD37_18970.
* Sphinganine 1-phosphate => Ethanolamine phosphate. Sphinganine 1-phosphate <=> Ethanolamine phosphate + Hexadecanal (R02464, EC 4.1.2.27). Catalysed by sphinganine-1-phosphate aldolase: SD37_18985.
* Phytoceramide => Phytosphingosine. Phytoceramide + H2O <=> Fatty acid + Phytosphingosine (R06528, EC 3.5.1.23). Catalysed by neutral ceramidase: SD37_18970.
* Digalactosylceramide => Galactosylceramide. Digalactosylceramide + H2O <=> Galactosylceramide + D-Galactose (R04019, EC 3.2.1.22). Catalysed by alpha-galactosidase: SD37_20615, SD37_31500, SD37_36940, SD37_07195, SD37_18845.
* Lactosylceramide => Glucosylceramide. Lactosylceramide + H2O <=> Glucosylceramide + D-Galactose (R03355, EC 3.2.1.23). Catalysed by beta-galactosidase: SD37_22010, SD37_23530.
* Gangliotriaosylceramide-II3 sulfate => Lactosylceramide sulfate. Gangliotriaosylceramide-II3 sulfate + H2O <=> Lactosylceramide sulfate + N-Acetyl-D-galactosamine (R12963, EC 3.2.1.52). Catalysed by hexosaminidase: SD37_25040, SD37_31035, SD37_05450.
* GM4 => Galactosylceramide. Galactosylceramide + N-Acetylneuraminate <=> GM4 + H2O (R04018, EC 3.2.1.18). Catalysed by sialidase-1: SD37_15670.
* Globoside => alpha-D-Galactosyl-(1->4)-beta-D-galactosyl-(1->4)-beta-D-glucosyl-(1<->1)-ceramide. alpha-D-Galactosyl-(1->4)-beta-D-galactosyl-(1->4)-beta-D-glucosyl-(1<->1)-ceramide + N-Acetyl-D-galactosamine <=> Globoside + H2O (R04184, EC 3.2.1.52). Catalysed by hexosaminidase: SD37_25040, SD37_31035, SD37_05450.
* alpha-D-Galactosyl-(1->4)-beta-D-galactosyl-(1->4)-beta-D-glucosyl-(1<->1)-ceramide => Lactosylceramide. alpha-D-Galactosyl-(1->4)-beta-D-galactosyl-(1->4)-beta-D-glucosyl-(1<->1)-ceramide + H2O <=> D-Galactose + Lactosylceramide (R03618, EC 3.2.1.22). Catalysed by alpha-galactosidase: SD37_20615, SD37_31500, SD37_36940, SD37_07195, SD37_18845.
* N-Acetyl-D-galactosaminyl-(N-acetylneuraminyl)-D-galactosyl-D-glucosylceramide => GM3. N-Acetyl-D-galactosaminyl-(N-acetylneuraminyl)-D-galactosyl-D-glucosylceramide + H2O <=> GM3 + N-Acetyl-D-galactosamine (R04586, EC 3.2.1.52). Catalysed by hexosaminidase: SD37_25040, SD37_31035, SD37_05450.
* GM3 => Lactosylceramide. Lactosylceramide + N-Acetylneuraminate <=> GM3 + H2O (R03491, EC 3.2.1.18). Catalysed by sialidase-1: SD37_15670.
* GA2 => Lactosylceramide. GA2 + H2O <=> Lactosylceramide + N-Acetyl-D-galactosamine (R03492, EC 3.2.1.52). Catalysed by hexosaminidase: SD37_25040, SD37_31035, SD37_05450.
